Glycerophospholipid metabolism in Bacillus thuringiensis

Class: Membrane lipid metabolism. Proteins placed by automatic annotation (unreviewed entries).

Member: glycerol-3-phosphate dehydrogenase [NAD(P)(+)] (EC 1.1.1.94); glycerol-3-phosphate dehydrogenase (NAD(+)) (EC 1.1.1.8). Genes: gpsA (CAB88_07160, A0A0Q0QYR6)
  sn-glycerol 3-phosphate + NAD(+) = dihydroxyacetone phosphate + NADH + H(+) [RHEA:11092]
  sn-glycerol 3-phosphate + NADP(+) = dihydroxyacetone phosphate + NADPH + H(+) [RHEA:11096]
Member: heptaprenylglyceryl phosphate synthase (EC 2.5.1.n9). Genes: pcrB (CAB88_00915, A0A0K0Q6X8)
  sn-glycerol 1-phosphate + all-trans-heptaprenyl diphosphate = 3-heptaprenyl-sn-glycero-1-phosphate + diphosphate [RHEA:33495]
